Carbohydrates and related molecules in Halomonas cupida DSM 4740
Subsystem of EMBL GEMs Halomonas cupida DSM 4740, a genome-scale metabolic model of Halomonas cupida DSM 4740. It holds 6 reactions and 5 genes.
The model file names no subsystems; reactions are grouped by the subsystem or pathway that their identifiers have in BiGG, VMH, KEGG or MetaCyc, so a group may be only a fragment of its pathway.

reaction | equation | compartment | EC | gene rule | PMID
ALDD3: Aldehyde dehydrogenase  propanal  NAD | H2O + NAD+ + Propanal → 2 H+ + NADH + Propionate (n-C3:0) | cytosol | - | WP_084541950.1 | -
FORAMD | H2O + Formamide → Formate + Ammonium | cytosol | 3.5.1.49 | WP_084541977.1 | -
GALCTD_1: Galactarate dehydratase | D Galactarate → H2O + 5 Dehydro 4 deoxy D glucarate | cytosol | 4.2.1.42 | WP_073434685.1 | -
GLCRAL_1: 5 dehydro 4 deoxyglucarate aldolase | 5 Dehydro 4 deoxy D glucarate → Pyruvate + 2 Hydroxy 3 oxopropanoate | cytosol | 4.1.2.20 | - | -
HOXPRx: 2 hydroxy 3 oxopropionate reductase  NAD | (R)-Glycerate + NAD+ ⇌ H+ + NADH + 2 Hydroxy 3 oxopropanoate | cytosol | 1.1.1, 1.1.1.60 | WP_073437165.1 | -
GLCRD_1: Glucarate dehydratase | D-Glucarate → H2O + 5 Dehydro 4 deoxy D glucarate | cytosol | 4.2.1.40 | WP_073434683.1 | -